Phospholipid biosynthesis in Microbacteriaceae bacterium SG E 30 P1

Genome GCA_020535405.1 (Actinomycetota); 4 of 8 orthologous groups present.

- PlsC, 1-acyl-sn-glycerol-3-phosphate acyltransferase (COG0204; EC 2.3.1.51): LH407_01055 (UDF13478.1, 228 aa), LH407_11770 (UDF12824.1, 247 aa), LH407_13290 (UDF13117.1, 231 aa)
- CdsA, CDP-diglyceride synthetase (COG0575; EC 2.7.7.41): LH407_12205 (UDF12908.1, 291 aa)
- Cls, Phosphatidylserine/phosphatidylglycerophosphate/cardiolipin synthase (COG1502; EC 2.7.8.8): LH407_09155 (UDF12330.1, 494 aa)
- PgsA, Phosphatidylglycerophosphate synthase (COG0558; EC 2.7.8.5): LH407_01095 (UDF13485.1, 205 aa), LH407_01680 (UDF14655.1, 198 aa), LH407_02890 (UDF13818.1, 266 aa)
Not found in this genome: PlsB (COG2937), Psd (COG0688), PgpA (COG1267), PgpB (COG0671)
